Gut microbiome atlas model msp_0962: Pantothenate and CoA biosynthesis
Organism: unclassified Anaerotruncus (metagenomic species pangenome msp_0962)
11 reactions.
The model file names no subsystems; reactions are grouped by the subsystem or pathway that their identifiers have in BiGG, VMH, KEGG or MetaCyc, so a group may be only a fragment of its pathway.

- 2 Pyruvate + H+ -> CO2 + ALCTT in the cytosol. 2-Acetolactate pyruvate-lyase (carboxylating) (EC 2.2.1.6, 4.1.3.18), no gene assigned.
- NADPH + H+ + ALCTT -> NADP + 2,3-Dihydroxy-isovalerate in the cytosol. 2,3-Dihydroxy-3-methylbutanoate:NADP+ oxidoreductase (isomerizing) (EC 1.1.1.86), no gene assigned.
- 2,3-Dihydroxy-isovalerate -> H2O + 3-Methyl-2-oxobutanoate in the cytosol. 2,3-Dihydroxy-3-methylbutanoate hydro-lyase (EC 4.2.1.9), no gene assigned.
- ATP + Pantetheine -> ADP + Phosphopantetheine in the cytosol. ATP:pantothenate 4'-phosphotransferase (EC 2.7.1.33, 2.7.1.34), no gene assigned.
- ATP + Phosphopantetheine <-> PPi + Dephospho-CoA in the cytosol. ATP:pantetheine-4'-phosphate adenylyltransferase (EC 2.7.7.3), no gene assigned.
- ATP + Dephospho-CoA -> ADP + CoA in the cytosol. ATP:dephospho-CoA 3'-phosphotransferase (EC 2.7.1.24), no gene assigned.
- H2O + Dephospho-CoA -> AMP + Phosphopantetheine in the cytosol. Dephospho-CoA nucleotidohydrolase (EC 3.6.1.9), no gene assigned.
- ATP + N-Pantothenoylcysteine <-> ADP + (R)-4'-Phosphopantothenoyl-L-cysteine in the cytosol. ATP:pantothenate 4'-phosphotransferase (EC 2.7.1.33), no gene assigned.
- H+ + (R)-4'-Phosphopantothenoyl-L-cysteine -> CO2 + Phosphopantetheine in the cytosol. N-[(R)-4'-Phosphopantothenoyl]-L-cysteine carboxy-lyase (EC 4.1.1.36), no gene assigned.
- CoA + apo-ACP -> Adenosine 3-5-bisphosphate + ACP in the cytosol. CoA:apo-[acyl-carrier-protein] pantetheinephosphotransferase (EC 2.7.8.7), no gene assigned.
- ATP + PAN -> ADP + 4-phosphopantothenate in the cytosol. ATP:pantothenate 4'-phosphotransferase (EC 2.7.1.33), no gene assigned.